A KEGG organism pathway
Organism: Nocardioides aquaticus (Prokaryotes > Bacteria > Actinomycetota > Nocardioides)
The steps and any description are KEGG's general ones. This genome's genes are matched to them by orthology.

Reactions
* Formaldehyde => Formate. Formaldehyde + NAD+ + H2O <=> Formate + NADH + H+ (R00604, EC 1.2.1.46). Catalysed by glutathione-independent formaldehyde dehydrogenase: fdhA (ENKNEFLB_02619).
* Formaldehyde => Formate. 2 Formaldehyde + H2O <=> Formate + Methanol (R00614, EC 1.2.98.1). Catalysed by formaldehyde dismutase / methanol dehydrogenase: mno (ENKNEFLB_00974).
* 1,2-Dichloroethane => 2-Chloroethanol. 1,2-Dichloroethane + H2O <=> 2-Chloroethanol + Hydrochloric acid (R05284, EC 3.8.1.5). Catalysed by haloalkane dehalogenase: dhmA (ENKNEFLB_04169).
* Chloroacetaldehyde => Chloroacetic acid. Chloroacetaldehyde + NAD+ + H2O <=> Chloroacetic acid + NADH + H+ (R05286, EC 1.2.1.3). Catalysed by aldehyde dehydrogenase (NAD+): aldA (ENKNEFLB_01215).
* Chloroacetic acid => Glycolate. Chloroacetic acid + H2O <=> Glycolate + Hydrochloric acid (R05287, EC 3.8.1.2, 3.8.1.3). Catalysed by 2-haloacid dehalogenase: yihX (ENKNEFLB_01098), dehH2 (ENKNEFLB_01134), hdl_IVa (ENKNEFLB_00679); haloacetate dehalogenase: fac-dex (ENKNEFLB_04424).
* trans-1,3-Dichloropropene => trans-3-Chloro-2-propene-1-ol. trans-1,3-Dichloropropene + H2O <=> trans-3-Chloro-2-propene-1-ol + Hydrochloric acid (R05367, EC 3.8.1.5). Catalysed by haloalkane dehalogenase: dhmA.
* trans-3-Chloro-2-propene-1-ol => trans-3-Chloroallyl aldehyde. trans-3-Chloro-2-propene-1-ol + NAD+ <=> trans-3-Chloroallyl aldehyde + NADH + H+ (R05233, EC 1.1.1.1). Catalysed by alcohol dehydrogenase: ENKNEFLB_00287; alcohol dehydrogenase, propanol-preferring: ENKNEFLB_02205.
* trans-3-Chloroallyl aldehyde => trans-3-Chloroacrylic acid. trans-3-Chloroallyl aldehyde + H2O <=> trans-3-Chloroacrylic acid + 2 H+ (R05237, EC 1.2.1.3). Catalysed by aldehyde dehydrogenase (NAD+): aldA.
* cis-1,3-Dichloropropene => cis-3-Chloro-2-propene-1-ol. cis-1,3-Dichloropropene + H2O <=> cis-3-Chloro-2-propene-1-ol + Hydrochloric acid (R05368, EC 3.8.1.5). Catalysed by haloalkane dehalogenase: dhmA.
* cis-3-Chloro-2-propene-1-ol => cis-3-Chloroallyl aldehyde. cis-3-Chloro-2-propene-1-ol + NAD+ <=> cis-3-Chloroallyl aldehyde + NADH + H+ (R05234, EC 1.1.1.1). Catalysed by alcohol dehydrogenase: ENKNEFLB_00287; alcohol dehydrogenase, propanol-preferring: ENKNEFLB_02205.
* cis-3-Chloroallyl aldehyde => cis-3-Chloroacrylic acid. cis-3-Chloroallyl aldehyde + H2O <=> cis-3-Chloroacrylic acid + 2 H+ (R05238, EC 1.2.1.3). Catalysed by aldehyde dehydrogenase (NAD+): aldA.

Name of this pathway: Chloroalkane and chloroalkene degradation - Nocardioides aquaticus
KEGG pathway naqu00625
Class: Metabolism > Xenobiotics biodegradation and metabolism
